One subsystem of AGORA2 Lactobacillus gasseri ERR1204024, a genome-scale metabolic model of Lactobacillus gasseri ERR1204024, version 2.01: 10 reactions.
Reactions are grouped by the subsystem they have in other AGORA2 strains.

1. Cobinamide adenyltransferase, EC 2.5.1.17
   ATP + Cobinamide + proton <-> Adenosyl cobinamide + triphosphate(5-)  (cytoplasm)

2. Adenosyl cobinamide kinase, EC 2.7.1.156
   Adenosyl cobinamide + ATP -> Adenosyl cobinamide phosphate + ADP + proton  (cytoplasm)

3. Adenosyl cobinamide phosphate guanyltransferase, EC 2.7.1.156
   Adenosyl cobinamide phosphate + GTP + proton -> Adenosine-GDP-cobinamide + Diphosphate  (cytoplasm)

4. Adenosylcobalamin 5-phosphate synthase, EC 3.1.3.73
   Adenosine-GDP-cobinamide + N1-(alpha-D-ribosyl)-5,6-dimethylbenzimidazole -> Adenosylcobalamin + GMP + proton  (cytoplasm)

5. Oxygen Independent coproporphyrinogen-III oxidase, EC 1.3.99.22
   2 S-Adenosyl-L-methionine + Coproporphyrinogen III -> 2 Carbon dioxide + 2 5-Deoxyadenosine + 2 L-methionine + Protoporphyrinogen IX  (cytoplasm)

6. protoporphyrinogen oxidase (anaerobic), EC 1.3.3.4
   3 Fumarate + Protoporphyrinogen IX -> Protoporphyrin + 3 Succinate  (cytoplasm)

7. alpha-ribazole 5-phosphate phosphatase, EC 3.1.3.-
   N1-(5-Phospho-alpha-D-ribosyl)-5,6-dimethylbenzimidazole + Water -> hydrogenphosphate + N1-(alpha-D-ribosyl)-5,6-dimethylbenzimidazole  (cytoplasm)

8. uroporphyrinogen methyltransferase, EC 2.1.1.107
   2 S-Adenosyl-L-methionine + Uroporphyrinogen III -> 2 S-Adenosyl-L-homocysteine + dihydrosirohydrochlorin + proton  (cytoplasm)

9. sirohydrochlorin dehydrogenase (NAD), EC 1.3.1.76, 2.1.1.107
   dihydrosirohydrochlorin + Nicotinamide adenine dinucleotide -> proton + Nicotinamide adenine dinucleotide - reduced + sirohydrochlorin  (cytoplasm)

10. sirohydrochlorin ferrochelatase, EC 2.1.1.107, 1.3.1.76, 4.99.1.4
   Fe2+ + sirohydrochlorin -> 3 proton + Siroheme  (cytoplasm)

Subsystem: Vitamin B12 metabolism